Organism: Nocardia neocaledoniensis. Proteins placed by automatic annotation (unreviewed entries).

Sub-pathway: 4-amino-2-methyl-5-diphosphomethylpyrimidine from 5-amino-1-(5-phospho-D-ribosyl)imidazole
Step 2 of 3: hydroxymethylpyrimidine kinase (EC 2.7.1.49); phosphooxymethylpyrimidine kinase (EC 2.7.4.7). Genes: DFR69_10757 (A0A317NDQ7)
  4-amino-5-hydroxymethyl-2-methylpyrimidine + ATP = 4-amino-2-methyl-5-(phosphooxymethyl)pyrimidine + ADP + H(+) [RHEA:23096]
  4-amino-2-methyl-5-(phosphooxymethyl)pyrimidine + ATP = 4-amino-2-methyl-5-(diphosphooxymethyl)pyrimidine + ADP [RHEA:19893]

Sub-pathway: thiamine phosphate from 4-amino-2-methyl-5-diphosphomethylpyrimidine and 4-methyl-5-(2-phosphoethyl)-thiazole
Step 1 of 1: thiamine phosphate synthase (EC 2.5.1.3). Genes: thiE (DFR69_10732, A0A317NDF4)
  2-(2-carboxy-4-methylthiazol-5-yl)ethyl phosphate + 4-amino-2-methyl-5-(diphosphooxymethyl)pyrimidine + 2 H(+) = thiamine phosphate + CO2 + diphosphate [RHEA:47848]
  2-[(2R,5Z)-2-carboxy-4-methylthiazol-5(2H)-ylidene]ethyl phosphate + 4-amino-2-methyl-5-(diphosphooxymethyl)pyrimidine + 2 H(+) = thiamine phosphate + CO2 + diphosphate [RHEA:47844]
  4-methyl-5-(2-phosphooxyethyl)-thiazole + 4-amino-2-methyl-5-(diphosphooxymethyl)pyrimidine + H(+) = thiamine phosphate + diphosphate [RHEA:22328]

Sub-pathway: thiamine diphosphate from thiamine phosphate
Step 1 of 1: thiamine-phosphate kinase (EC 2.7.4.16). Genes: thiL (DFR69_101751, A0A317P1K6)
  thiamine phosphate + ATP = thiamine diphosphate + ADP [RHEA:15913]

Not placed at a step:
Member: glycine oxidase (EC 1.4.3.19). Genes: DFR69_10733 (A0A317NF61)
  glycine + O2 + H2O = glyoxylate + H2O2 + NH4(+) [RHEA:11532]
Member: phosphomethylpyrimidine synthase (EC 4.1.99.17). Genes: thiC (DFR69_10776, A0A317NEK3)
  5-amino-1-(5-phospho-beta-D-ribosyl)imidazole + S-adenosyl-L-methionine = 4-amino-2-methyl-5-(phosphooxymethyl)pyrimidine + CO + 5'-deoxyadenosine + formate + L-methionine + 3 H(+) [RHEA:24840]
Member: thiazole synthase (EC 2.8.1.10). Genes: thiG (DFR69_10735, A0A317NE01)
  [ThiS sulfur-carrier protein]-C-terminal-Gly-aminoethanethioate + 2-iminoacetate + 1-deoxy-D-xylulose 5-phosphate = [ThiS sulfur-carrier protein]-C-terminal Gly-Gly + 2-[(2R,5Z)-2-carboxy-4-methylthiazol-5(2H)-ylidene]ethyl phosphate + 2 H2O + H(+) [RHEA:26297]

Pathway: thiamine diphosphate biosynthesis (cofactor biosynthesis) in Nocardia neocaledoniensis.
